Bipolaris_victoriae_FI3_GCF_000527765.1-O--70.93649516531909 (zoey-rw/soil_microbe_GEMs): Butanoate metabolism
Organism: Bipolaris victoriae FI3
4 reactions and 2 genes.
The model file names no subsystems; reactions are grouped by the subsystem or pathway that their identifiers have in BiGG, VMH, KEGG or MetaCyc, so a group may be only a fragment of its pathway.

1. butanoyl-CoA:acetate CoA-transferase (2.8.3.8) (UF01506_C)
   acetyl-CoA(4-) + butyrate <=> acetate + butyryl-CoA(4-)  (cytosol)
   KEGG R01179

2. butanal:NAD+ oxidoreductase (CoA-acylating) (1.2.1.10) (UF00468_C)
   butanal + coenzyme A(4-) + NAD(1-) <=> butyryl-CoA(4-) + H+ + NADH(2-)  (cytosol)
   KEGG R01172

3. (R.R)-Butane-2.3-diol:NAD+ oxidoreductase (1.1.1.4) (UF00243_C)
   (R)-acetoin + H+ + NADH(2-) <=> (R,R)-butane-2,3-diol + NAD(1-)  (cytosol)
   Genes: XP_014553997.1 or XP_014559478.1
   KEGG R02946

4. (R,R)-Butane-2,3-diol:NAD+ oxidoreductase (UF00244_C), EC 1.1.1.4
   meso-butane-2,3-diol + NAD(1-) <=> (R)-acetoin + H+ + NADH(2-)  (cytosol)
   Genes: XP_014553997.1 or XP_014559478.1
   KEGG R02946

Genes: XP_014553997.1, XP_014559478.1